Glycerolipid metabolism - Fundicoccus culcitae
KEGG pathway fct00561
Organism: Fundicoccus culcitae (Prokaryotes > Bacteria > Bacilli > Fundicoccus)
Derived from the reference map by orthology, which does not show that the pathway is active here.
Class: Metabolism > Lipid metabolism

[Reactions]
1-Acyl-sn-glycerol 3-phosphate => Phosphatidate. Phosphatidate + CoA <=> 1-Acyl-sn-glycerol 3-phosphate + Acyl-CoA (R02241, EC 2.3.1.51). Catalysed by 1-acyl-sn-glycerol-3-phosphate acyltransferase: NRE15_02805.
Glycerol => sn-Glycerol 3-phosphate. ATP + Glycerol <=> ADP + sn-Glycerol 3-phosphate (R00847, EC 2.7.1.30). Catalysed by glycerol kinase: glpK (NRE15_03060).
Acyl phosphate + sn-Glycerol 3-phosphate => 1-Acyl-sn-glycerol 3-phosphate. Acyl phosphate + sn-Glycerol 3-phosphate <=> 1-Acyl-sn-glycerol 3-phosphate + Orthophosphate (R12241, EC 2.3.1.275). Catalysed by acyl phosphate:glycerol-3-phosphate acyltransferase: plsY (NRE15_01940).
1,2-Diacyl-sn-glycerol => Phosphatidate. ATP + 1,2-Diacyl-sn-glycerol <=> ADP + Phosphatidate (R02240, EC 2.7.1.107). Catalysed by diacylglycerol kinase (ATP): NRE15_01525.
Digalactosyl-diacylglycerol => 1,2-Diacyl-3-beta-D-galactosyl-sn-glycerol. Digalactosyl-diacylglycerol + H2O <=> 1,2-Diacyl-3-beta-D-galactosyl-sn-glycerol + D-Galactose (R04470, EC 3.2.1.22). Catalysed by alpha-galactosidase: NRE15_03705, NRE15_05500.
1,2-Diacyl-sn-glycerol => 1,2-Diacyl-3-alpha-D-glucosyl-sn-glycerol. UDP-glucose + 1,2-Diacyl-sn-glycerol <=> UDP + 1,2-Diacyl-3-alpha-D-glucosyl-sn-glycerol (R10850, EC 2.4.1.337). Catalysed by 1,2-diacylglycerol 3-alpha-glucosyltransferase: NRE15_00550.
Glycerone => Glycerone phosphate. Phosphoenolpyruvate + Glycerone <=> Pyruvate + Glycerone phosphate (R01012, EC 2.7.1.121). Catalysed by phosphoenolpyruvate---glycerone phosphotransferase subunit DhaK: dhaK (NRE15_11045); phosphoenolpyruvate---glycerone phosphotransferase subunit DhaL: dhaL (NRE15_11050); phosphoenolpyruvate---glycerone phosphotransferase subunit DhaM: dhaM (NRE15_11055).
D-Glyceraldehyde <=> D-Glycerate. D-Glyceraldehyde + NAD+ + H2O <=> D-Glycerate + NADH + H+ (R01752, EC 1.2.1.3). Catalysed by aldehyde dehydrogenase (NAD+): NRE15_03960, NRE15_12510.
D-Glycerate => 2-Phospho-D-glycerate. D-Glycerate + ATP <=> 2-Phospho-D-glycerate + ADP (R08572, EC 2.7.1.165). Catalysed by glycerate 2-kinase: NRE15_03725.
Acyl-[acyl-carrier protein] => Acyl phosphate. Acyl-[acyl-carrier protein] + Orthophosphate <=> Acyl phosphate + Acyl-carrier protein (R12240, EC 2.3.1.274). Catalysed by phosphate acyltransferase: plsX (NRE15_00010).
